AGORA2 Sporobacter termitidis DSM 10068: Methionine and cysteine metabolism
Organism: Sporobacter termitidis DSM 10068
17 reactions and 22 genes.

1. Adenosylhomocysteinase, EC 3.3.1.1
   S-Adenosyl-L-homocysteine + H2O <-> Adenosine + L-homocysteine  (cytosol)
   Genes: BUB60_RS04450

2. O-Acetyl-L-homoserine acetate-lyase, EC 2.5.1.49
   O-Acetyl-L-homoserine + Reduced thioredoxin + thiosulfate(2-) <-> Acetate + H+ + L-homocysteine + Sulfite + Oxidized thioredoxin  (cytosol)
   Genes: BUB60_RS17335 or BUB60_RS03350

3. cysteine synthase (Thiosulfate), EC 2.5.1.47
   O-Acetyl-L-serine + Reduced thioredoxin + thiosulfate(2-) <-> Acetate + L-cysteine + H+ + Sulfite + Oxidized thioredoxin  (cytosol)
   Genes: BUB60_RS08725 or BUB60_RS01170 or BUB60_RS08790 or BUB60_RS15365 or BUB60_RS08755

4. Cysteine Desulfhydrase, EC 4.4.1.1
   L-cysteine + H2O -> Hydrogen sulfide + Ammonium + Pyruvate  (cytosol)
   Genes: BUB60_RS15350

5. O-acetylhomoserine (thiol)-lyase, EC 2.5.1.49
   O-Acetyl-L-homoserine + Hydrogen sulfide -> Acetate + H+ + L-homocysteine  (cytosol)
   Genes: BUB60_RS03350 or BUB60_RS17335

6. 5-MethyltetrahydrofolateL-homocysteine S-methyltransferase, EC 2.1.1.13
   5-Methyltetrahydrofolate + L-homocysteine <-> H+ + L-methionine + 5,6,7,8-Tetrahydrofolate  (cytosol)
   Genes: BUB60_RS00210 or BUB60_RS00215 or BUB60_RS00190 or BUB60_RS15560 or BUB60_RS01220 or BUB60_RS18655

7. Methionine Adenosyltransferase, EC 2.5.1.6
   ATP + H2O + L-methionine -> S-Adenosyl-L-methionine + phosphate + Diphosphate  (cytosol)
   Genes: BUB60_RS00715

8. L-methionine-S-oxide reductase, reversible, EC 1.8.4.13, 1.8.4.14
   L-Methionine Sulfoxide + Reduced thioredoxin <-> H2O + L-methionine + Oxidized thioredoxin  (cytosol)
   Genes: BUB60_RS17355

9. cysteine synthase, EC 2.5.1.47
   O-Acetyl-L-serine + Hydrogen sulfide -> Acetate + L-cysteine + H+  (cytosol)
   Genes: BUB60_RS08755 or BUB60_RS15365 or BUB60_RS08790 or BUB60_RS01170 or BUB60_RS08725

10. O-Acetyl-L-homoserine succinate-lyase (adding cysteine), EC 2.5.1.48
   O-Acetyl-L-homoserine + L-cysteine -> Acetate + L-cystathionine + H+  (cytosol)
   Genes: BUB60_RS15355

11. cystathionine b-lyase, EC 4.4.1.8
   L-cystathionine + H2O -> L-homocysteine + Ammonium + Pyruvate  (cytosol)
   Genes: BUB60_RS15350

12. O-succinylhomoserine lyase reversible, EC 4.2.99.9
   L-cysteine + O-Succinyl-L-homoserine <-> L-cystathionine + H+ + Succinate  (cytosol)
   Genes: BUB60_RS15355

13. O-succinylhomoserine lyase (H2S), irreversible, EC 4.2.99.9
   Hydrogen sulfide + O-Succinyl-L-homoserine -> H+ + L-homocysteine + Succinate  (cytosol)
   Genes: BUB60_RS03350 or BUB60_RS17335

14. homoserine O-succinyltransferase, EC 2.3.1.46
   L-homoserine + Succinyl-CoA -> CoA + O-Succinyl-L-homoserine  (cytosol)
   Genes: BUB60_RS16145

15. O-succinylhomoserine lyase (elimination)
   H2O + O-Succinyl-L-homoserine -> 2-Oxobutanoate + H+ + Ammonium + Succinate  (cytosol)
   Genes: BUB60_RS15355

16. Serine acetyltransferase (EC 2.3.1.30)
   Acetyl-CoA + L-serine -> O-Acetyl-L-serine + CoA  (cytosol)
   Genes: BUB60_RS15140 or BUB60_RS10455

17. L-Serine Ammonia-Lyase Ec:4.3.1.17
   L-serine -> Ammonium + Pyruvate  (cytosol)
   Genes: BUB60_RS01425 and BUB60_RS01425

Genes: BUB60_RS04450, BUB60_RS03350, BUB60_RS17335, BUB60_RS15350, BUB60_RS08755, BUB60_RS15365, BUB60_RS08790, BUB60_RS01170, BUB60_RS08725, BUB60_RS16145, BUB60_RS00715, BUB60_RS15355, BUB60_RS17355, BUB60_RS00210, BUB60_RS00215, BUB60_RS00190, BUB60_RS15560, BUB60_RS01220, BUB60_RS18655, BUB60_RS15140, BUB60_RS10455, BUB60_RS01425